UDP-alpha-D-xylose biosynthesis in Pleurotus ostreatus

Class: Nucleotide-sugar biosynthesis. Proteins placed by automatic annotation (unreviewed entries).

Sub-pathway: UDP-alpha-D-xylose from UDP-alpha-D-glucuronate
Step 1 of 1: UDP-glucuronate decarboxylase (EC 4.1.1.35). Genes: UXS1 (PC9H_005055, A0A8H6ZVT4)
  UDP-alpha-D-glucuronate + H(+) = UDP-alpha-D-xylose + CO2 [RHEA:23916]
